Organism: Ruania alkalisoli. Proteins placed by automatic annotation (unreviewed entries).

Sub-pathway: sn-glycerol 3-phosphate from glycerol
Step 1 of 1: glycerol kinase (EC 2.7.1.30). Genes: glpK (IM660_18065, A0A7M1SSE2), glpK (IM660_15855, A0A7M1SSG3)
  glycerol + ATP = sn-glycerol 3-phosphate + ADP + H(+) [RHEA:21644]

Pathway: glycerol degradation via glycerol kinase pathway (polyol metabolism) in Ruania alkalisoli.
